Organism: Faecalibacterium langellae. Proteins placed by automatic annotation (unreviewed entries).

Sub-pathway: GMP from XMP (L-Gln route)
Step 1 of 1: GMP synthase (glutamine-hydrolyzing) (EC 6.3.5.2). Genes: guaA (CGS46_13410, A0A2A6Z832)
  XMP + L-glutamine + ATP + H2O = GMP + L-glutamate + AMP + diphosphate + 2 H(+) [RHEA:11680]

Pathway: GMP biosynthesis (purine metabolism) in Faecalibacterium langellae.
